Heme O biosynthesis in Thauera propionica

Class: Porphyrin-containing compound metabolism. Proteins placed by automatic annotation (unreviewed entries).

Sub-pathway: heme O from protoheme
Step 1 of 1: heme o synthase (EC 2.5.1.141). Genes: ctaB (CGK74_01615, A0A235F0X4)
  heme b + (2E,6E)-farnesyl diphosphate + H2O = Fe(II)-heme o + diphosphate [RHEA:28070]
